Toll-like receptor signaling pathway - Hibiscus syriacus (Rose-of-Sharon)
KEGG pathway hsyr04620
Organism: Hibiscus syriacus (Rose-of-Sharon) (Eukaryotes > Plants > Eudicots > Mallow family)
Projected from a reference pathway through KEGG orthologs, so not all of it need apply to this organism.
Class: Organismal Systems > Immune system

[Interactions and regulation (reference wiring, genes placed by orthology)]
120117872 [MAP2K1]/120166329 [MAP2K1]/120167821 [MAP2K1] phosphorylates 120131765 [ERK]/120148255 [ERK].

[Genes]
120117872: mitogen-activated protein kinase kinase 6 [K04368; EC 2.7.12.2]
120166329: mitogen-activated protein kinase kinase 6-like [K04368; EC 2.7.12.2]
120167821: mitogen-activated protein kinase kinase 6-like [K04368; EC 2.7.12.2]
120131765: mitogen-activated protein kinase homolog NTF6-like [K04371; EC 2.7.11.24]
120148255: mitogen-activated protein kinase homolog NTF6-like isoform X1 [K04371; EC 2.7.11.24]
120113462: rac-like GTP-binding protein RAC1 [K04392]
120114756: rac-like GTP-binding protein RHO1 [K04392]
120118937: rac-like GTP-binding protein RHO1 [K04392]
120121637: rac-like GTP-binding protein RHO1 [K04392]
120123319: rac-like GTP-binding protein ARAC7 [K04392]
120124261: rac-like GTP-binding protein RAC1 [K04392]
120126592: rac-like GTP-binding protein ARAC7 [K04392]
120132763: rac-like GTP-binding protein ARAC11 [K04392]
120136127: rac-like GTP-binding protein ARAC11 [K04392]
120137010: rac-like GTP-binding protein RAC1 [K04392]
120140884: rac-like GTP-binding protein ARAC11 [K04392]
120141607: rac-like GTP-binding protein RHO1 isoform X1 [K04392]
120143902: rac-like GTP-binding protein ARAC8 isoform X1 [K04392]
120145826: rac-like GTP-binding protein 5 [K04392]
120146785: rac-like GTP-binding protein RAC9 [K04392]
120154420: rac-like GTP-binding protein ARAC3 [K04392]
120156626: rac-like GTP-binding protein ARAC7 [K04392]
120157681: rac-like GTP-binding protein 5 isoform X1 [K04392]
120160516: rac-like GTP-binding protein 5 [K04392]
120164175: rac-like GTP-binding protein 5 isoform X1 [K04392]
120164811: rac-like GTP-binding protein 5 [K04392]
120166541: rac-like GTP-binding protein ARAC7 [K04392]
120168214: rac-like GTP-binding protein RAC1 [K04392]
120168980: rac-like GTP-binding protein 6 [K04392]
120175945: rac-like GTP-binding protein RAC9 [K04392]
120180475: rac-like GTP-binding protein ARAC3 isoform X1 [K04392]
120181384: rac-like GTP-binding protein ARAC11 [K04392]
120185936: rac-like GTP-binding protein 6 [K04392]
120190507: rac-like GTP-binding protein 6 [K04392]
120195282: rac-like GTP-binding protein ARAC11 [K04392]
120195971: rac-like GTP-binding protein RAC9 [K04392]
120199382: rac-like GTP-binding protein 5 [K04392]
120200241: rac-like GTP-binding protein ARAC11 [K04392]
120201436: rac-like GTP-binding protein 5 isoform X1 [K04392]
120201850: rac-like GTP-binding protein ARAC7 [K04392]
120203445: rac-like GTP-binding protein ARAC3 [K04392]
120205874: rac-like GTP-binding protein RAC13 [K04392]
120209840: rac-like GTP-binding protein RAC13 [K04392]
120210429: rac-like GTP-binding protein RAC13 isoform X1 [K04392]
120211394: rac-like GTP-binding protein ARAC3 [K04392]
120215509: rac-like GTP-binding protein ARAC11 isoform X1 [K04392]
120216628: rac-like GTP-binding protein RAC1 [K04392]
120217682: rac-like GTP-binding protein RAC9 [K04392]
120218832: rac-like GTP-binding protein ARAC7 [K04392]
